Organism: Durio zibethinus
Source: MapMan bin assignment (PLAZA 5.0)

Subgroup 1 (2):
Duzib187G1701, Duzib268G0503

Regulatory diphthamide-modification (13):
Duzib116G0248 Duzib132G0113 Duzib093G0968 Duzib128G1643 Duzib168G1050 Duzib106G1915 Duzib248G0815 Duzib150G0501 Duzib205G0052 Duzib177G0384 Duzib170G0546 Duzib084G0701 Duzib093G1781

MapMan bin: Protein biosynthesis > translation elongation > eEF2 mRNA-translocation factor activity
Identifier: 17.5.2
Parent bin: Protein biosynthesis > translation elongation
Child terms with annotated genes: Protein biosynthesis > translation elongation > eEF2 mRNA-translocation factor activity > mRNA-translocation factor (eEF2) (2); Protein biosynthesis > translation elongation > eEF2 mRNA-translocation factor activity > regulatory eEF2 diphthamide-modification (13)
